Non-phosphorylated Entner-Doudoroff pathway in Azorhizobium caulinodans ORS 571

Genome GCF_000010525.1 (Alphaproteobacteria); 8 of 11 orthologous groups present.

- Gdh, Glucose 1-dehydrogenase (COG1063; EC 1.1.1.47): AZC_RS04215 (WP_012169357.1, 389 aa), AZC_RS13510 (WP_012171137.1, 345 aa), AZC_RS16855 (WP_012171794.1, 338 aa), AZC_RS16895 (WP_012171802.1, 336 aa)
  (1) D-glucose + NADP(+) = D-glucono-1,5-lactone + NADPH + H(+). (2) D-glucose + NAD(+) = D-glucono-1,5-lactone + NADH + H(+)
- Gld, Glucose 1-dehydrogenase (COG2303; EC 1.1.5.9): AZC_RS04935 (WP_012169494.1, 522 aa), AZC_RS06090 (WP_244421801.1, 557 aa), AZC_RS14065 (WP_012171243.1, 589 aa), AZC_RS16840 (WP_012171791.1, 543 aa)
  a quinone + D-glucose = D-glucono-1,5-lactone + a quinol
- Gnl, Gluconolactonase (COG3386; EC 3.1.1.17): AZC_RS02990 (WP_012169121.1, 340 aa), AZC_RS08050 (WP_043879069.1, 369 aa)
  D-glucono-1,5-lactone + H2O = D-gluconate + H(+)
- Gad, Gluconate dehydratase (COG4948; EC 4.2.1.39): AZC_RS04180 (WP_012169350.1, 376 aa), AZC_RS11455 (WP_012170739.1, 325 aa), AZC_RS11745 (WP_012170798.1, 393 aa), AZC_RS12155 (WP_012170876.1, 463 aa)
  D-gluconate = 2-dehydro-3-deoxy-D-gluconate + H2O
- CutA, Glyceraldehyde dehydrogenase large chain (COG1529; EC 1.2.99.8): AZC_RS02135 (WP_012168950.1, 726 aa), AZC_RS07175 (WP_197531786.1, 728 aa), AZC_RS07210 (WP_012169928.1, 736 aa), AZC_RS09435 (WP_043879141.1, 766 aa), AZC_RS14480 (WP_012171325.1, 1184 aa), AZC_RS15185 (WP_043879433.1, 792 aa), AZC_RS16870 (WP_012171797.1, 728 aa), AZC_RS23680 (WP_012173142.1, 913 aa)
  D-glyceraldehyde + A + H2O = (R)-glycerate + AH2 + H(+)
- CutB, Glyceraldehyde dehydrogenase medium chain (COG1319; EC 1.2.99.8): AZC_RS07215 (WP_012169929.1, 316 aa), AZC_RS15180 (WP_043879432.1, 266 aa), AZC_RS23675 (WP_012173141.1, 272 aa)
  D-glyceraldehyde + A + H2O = (R)-glycerate + AH2 + H(+)
- CutC, Glyceraldehyde dehydrogenase small chain (COG2080; EC 1.2.99.8): AZC_RS02140 (WP_012168951.1, 153 aa), AZC_RS07180 (WP_012169922.1, 150 aa), AZC_RS07220 (WP_012169930.1, 221 aa), AZC_RS14475 (WP_012171324.1, 164 aa), AZC_RS15190 (WP_012171463.1, 162 aa), AZC_RS16875 (WP_012171798.1, 155 aa), AZC_RS23680 (WP_012173142.1, 913 aa)
  D-glyceraldehyde + A + H2O = (R)-glycerate + AH2 + H(+)
- GckA, Glycerate 2-kinase (COG2379; EC 2.7.1.165): AZC_RS01650 (WP_043878757.1, 414 aa)
  (R)-glycerate + ATP = (2R)-2-phosphoglycerate + ADP + H(+)
Not found in this genome: GntK (COG3265), GntF (COG1070), GarK (COG1929)
